Aminoacyl-tRNA biosynthesis - Dolichospermum heterosporum
KEGG pathway dht00970
Organism: Dolichospermum heterosporum (Prokaryotes > Bacteria > Cyanobacteriota > Dolichospermum)
Derived from the reference map by orthology, which does not show that the pathway is active here.
Only part of this genome's gene assignments is listed here.
Class: Genetic Information Processing > Translation

[Reactions]
  L-Tyrosine => L-Tyrosyl-tRNA(Tyr). ATP + L-Tyrosine + tRNA(Tyr) <=> AMP + Diphosphate + L-Tyrosyl-tRNA(Tyr) (R02918, EC 6.1.1.1). Catalysed by tyrosyl-tRNA synthetase: tyrS (NG743_25210).
  L-Alanine => L-Alanyl-tRNA. ATP + L-Alanine + tRNA(Ala) <=> AMP + Diphosphate + L-Alanyl-tRNA (R03038, EC 6.1.1.7). Catalysed by alanyl-tRNA synthetase: alaS (NG743_04815).
  L-Arginine => L-Arginyl-tRNA(Arg). ATP + L-Arginine + tRNA(Arg) <=> AMP + Diphosphate + L-Arginyl-tRNA(Arg) (R03646, EC 6.1.1.19). Catalysed by arginyl-tRNA synthetase: argS (NG743_15995).
  L-Asparagine => L-Asparaginyl-tRNA(Asn). ATP + L-Asparagine + tRNA(Asn) <=> AMP + Diphosphate + L-Asparaginyl-tRNA(Asn) (R03648, EC 6.1.1.22). Catalysed by asparaginyl-tRNA synthetase: asnS (NG743_12385).
  L-Asparaginyl-tRNA(Asn) => L-Aspartyl-tRNA(Asn). L-Asparaginyl-tRNA(Asn) + L-Glutamate + Orthophosphate + ADP <=> L-Aspartyl-tRNA(Asn) + L-Glutamine + ATP + H2O (R04212, EC 6.3.5.6). Catalysed by aspartyl-tRNA(Asn)/glutamyl-tRNA(Gln) amidotransferase subunit A: gatA (NG743_09220), NG743_24555; aspartyl-tRNA(Asn)/glutamyl-tRNA(Gln) amidotransferase subunit B: gatB (NG743_00405); aspartyl-tRNA(Asn)/glutamyl-tRNA(Gln) amidotransferase subunit C: gatC (NG743_23880).
  L-Cysteine => L-Cysteinyl-tRNA(Cys). ATP + L-Cysteine + tRNA(Cys) <=> AMP + Diphosphate + L-Cysteinyl-tRNA(Cys) (R03650, EC 6.1.1.16). Catalysed by cysteinyl-tRNA synthetase: cysS (NG743_05595).
  Glutaminyl-tRNA => L-Glutamyl-tRNA(Gln). Glutaminyl-tRNA + L-Glutamate + Orthophosphate + ADP <=> L-Glutamyl-tRNA(Gln) + L-Glutamine + ATP + H2O (R03905, EC 6.3.5.7). Catalysed by aspartyl-tRNA(Asn)/glutamyl-tRNA(Gln) amidotransferase subunit A: gatA, NG743_24555; aspartyl-tRNA(Asn)/glutamyl-tRNA(Gln) amidotransferase subunit B: gatB; aspartyl-tRNA(Asn)/glutamyl-tRNA(Gln) amidotransferase subunit C: gatC.
  Glycine => Glycyl-tRNA(Gly). ATP + Glycine + tRNA(Gly) <=> AMP + Diphosphate + Glycyl-tRNA(Gly) (R03654, EC 6.1.1.14). Catalysed by glycyl-tRNA synthetase alpha chain: glyQ (NG743_23085); glycyl-tRNA synthetase beta chain: glyS (NG743_19745).
  L-Histidine => L-Histidyl-tRNA(His). ATP + L-Histidine + tRNA(His) <=> AMP + Diphosphate + L-Histidyl-tRNA(His) (R03655, EC 6.1.1.21). Catalysed by histidyl-tRNA synthetase: hisS (NG743_17595).
  L-Isoleucine => L-Isoleucyl-tRNA(Ile). ATP + L-Isoleucine + tRNA(Ile) <=> AMP + Diphosphate + L-Isoleucyl-tRNA(Ile) (R03656, EC 6.1.1.5). Catalysed by isoleucyl-tRNA synthetase: ileS (NG743_07960).
  L-Leucine => L-Leucyl-tRNA. ATP + L-Leucine + tRNA(Leu) <=> AMP + Diphosphate + L-Leucyl-tRNA (R03657, EC 6.1.1.4). Catalysed by leucyl-tRNA synthetase: leuS (NG743_06065).
  L-Lysine => L-Lysyl-tRNA. ATP + L-Lysine + tRNA(Lys) <=> AMP + Diphosphate + L-Lysyl-tRNA (R03658, EC 6.1.1.6). Catalysed by lysyl-tRNA synthetase, class I: lysS (NG743_15325).
  L-Methionine => L-Methionyl-tRNA. ATP + L-Methionine + tRNA(Met) <=> AMP + Diphosphate + L-Methionyl-tRNA (R03659, EC 6.1.1.10). Catalysed by methionyl-tRNA synthetase: metG (NG743_13645).
  L-Methionyl-tRNA + 10-Formyltetrahydrofolate <=> Tetrahydrofolate + N-Formylmethionyl-tRNA (R03940, EC 2.1.2.9). Catalysed by methionyl-tRNA formyltransferase: fmt (NG743_17735).
  L-Phenylalanine => L-Phenylalanyl-tRNA(Phe). ATP + L-Phenylalanine + tRNA(Phe) <=> AMP + Diphosphate + L-Phenylalanyl-tRNA(Phe) (R03660, EC 6.1.1.20). Catalysed by phenylalanyl-tRNA synthetase alpha chain: pheS (NG743_01955); phenylalanyl-tRNA synthetase beta chain: pheT (NG743_14675).
  L-Proline => L-Prolyl-tRNA(Pro). ATP + L-Proline + tRNA(Pro) <=> AMP + Diphosphate + L-Prolyl-tRNA(Pro) (R03661, EC 6.1.1.15). Catalysed by prolyl-tRNA synthetase: NG743_06545.
  L-Serine => L-Seryl-tRNA(Ser). ATP + L-Serine + tRNA(Ser) <=> AMP + Diphosphate + L-Seryl-tRNA(Ser) (R03662, EC 6.1.1.11). Catalysed by seryl-tRNA synthetase: serS (NG743_19705).
  L-Threonine => L-Threonyl-tRNA(Thr). ATP + L-Threonine + tRNA(Thr) <=> AMP + Diphosphate + L-Threonyl-tRNA(Thr) (R03663, EC 6.1.1.3). Catalysed by threonyl-tRNA synthetase: thrS (NG743_12605), thrS (NG743_13850).
  L-Tryptophan => L-Tryptophanyl-tRNA(Trp). ATP + L-Tryptophan + tRNA(Trp) <=> AMP + Diphosphate + L-Tryptophanyl-tRNA(Trp) (R03664, EC 6.1.1.2). Catalysed by tryptophanyl-tRNA synthetase: trpS (NG743_17635).
  L-Aspartate => L-Aspartyl-tRNA(Asp). tRNA(Asp) + L-Aspartate + ATP <=> L-Aspartyl-tRNA(Asp) + Diphosphate + AMP (R05577, EC 6.1.1.12). Catalysed by aspartyl-tRNA synthetase: aspS (NG743_18645).
  L-Glutamate => L-Glutamyl-tRNA(Glu). tRNA(Glu) + L-Glutamate + ATP <=> L-Glutamyl-tRNA(Glu) + Diphosphate + AMP (R05578, EC 6.1.1.17). Catalysed by glutamyl-tRNA synthetase: gltX (NG743_21405).
  L-Serine => L-Seryl-tRNA(Sec). ATP + L-Serine + tRNA(Sec) <=> AMP + Diphosphate + L-Seryl-tRNA(Sec) (R08218, EC 6.1.1.11). Catalysed by seryl-tRNA synthetase: serS.
